Caffeine metabolism - Hetaerina americana (American ruby spot damselfly)
KEGG pathway hamr00232
Organism: Hetaerina americana (American ruby spot damselfly) (Eukaryotes > Animals > Insects > other Insecta)
Genes are placed on KEGG's reference pathway by orthology. The organism may not use every step.
Class: Metabolism > Biosynthesis of other secondary metabolites

## Reactions
  1-Methylxanthine => 1-Methyluric acid. 1-Methylxanthine + H2O + Oxygen <=> 1-Methyluric acid + Hydrogen peroxide (R07942, EC 1.17.3.2). Catalysed by xanthine dehydrogenase/oxidase: ry (139700231), 139700361.
  1,7-Dimethylxanthine => 1,7-Dimethyluric acid. 1,7-Dimethylxanthine + Oxygen + H2O <=> 1,7-Dimethyluric acid + Hydrogen peroxide (R07977, EC 1.17.3.2). Catalysed by xanthine dehydrogenase/oxidase: ry, 139700361.
  Theobromine => 3,7-Dimethyluric acid. Theobromine + H2O + Oxygen <=> 3,7-Dimethyluric acid + Hydrogen peroxide (R07978, EC 1.17.3.2). Catalysed by xanthine dehydrogenase/oxidase: ry, 139700361.
  7-Methylxanthine => 7-Methyluric acid. 7-Methylxanthine + Oxygen + H2O <=> 7-Methyluric acid + Hydrogen peroxide (R07979, EC 1.17.3.2). Catalysed by xanthine dehydrogenase/oxidase: ry, 139700361.
